AGORA2 Corynebacterium ammoniagenes DSM 20306: Beta-alanine metabolism
Organism: Corynebacterium ammoniagenes DSM 20306
4 reactions and 7 genes.

1. 3-Hydroxyisobutyryl-Coenzyme A Hydrolase (3HPCOAHYD), EC 3.1.2.4
   3-hydroxypropanoyl-CoA(4-) + H2O => 3-hydroxypropionate + CoA + H+  (cytosol)
   Genes: g.2775.peg.1377 or g.2775.peg.2269
   MetaNetX MNXR160

2. Aminobutyraldehyde Dehydrogenase (ABUTD), EC 1.2.1.-, 1.2.1.19, 1.2.1.3
   4-Aminobutanal + H2O + NAD+ => 4-Aminobutanoate + 2 H+ + NADH  (cytosol)
   Genes: (g.2775.peg.708 or g.2775.peg.2281) or g.2775.peg.1925 or g.2775.peg.1186 or g.2775.peg.1741
   Rhea 19108; KEGG R02549; MetaNetX MNXR95191

3. 4-Aminobutyraldehyde:nad[c]+ oxidoreductase (ABUTR), EC 1.2.1.3
   4-Aminobutanal + H2O + NADP+ <=> 4-Aminobutanoate + 2 H+ + NADPH  (cytosol)
   Genes: g.2775.peg.2281 or g.2775.peg.708
   MetaNetX MNXR14923

4. Beta-Aminopropion Aldehyde:NAD+ Oxidoreductase (BAMPPALDOX)
   beta-Aminopropion aldehyde + H2O + NAD+ => beta-alanine + 2 H+ + NADH  (cytosol)
   Genes: (g.2775.peg.708 or g.2775.peg.2281) or g.2775.peg.1741
   MetaNetX MNXR95891

Genes: g.2775.peg.1377, g.2775.peg.2269, g.2775.peg.708, g.2775.peg.2281, g.2775.peg.1925, g.2775.peg.1186, g.2775.peg.1741